CMP-3-deoxy-D-manno-octulosonate biosynthesis in Hymenobacter perfusus

Class: Nucleotide-sugar biosynthesis. Proteins placed by automatic annotation (unreviewed entries).

Sub-pathway: CMP-3-deoxy-D-manno-octulosonate from 3-deoxy-D-manno-octulosonate and CTP
Step 1 of 1: 3-deoxy-manno-octulosonate cytidylyltransferase (EC 2.7.7.38). Genes: kdsB (EI293_12175, A0A428KBQ4)
  3-deoxy-alpha-D-manno-oct-2-ulosonate + CTP = CMP-3-deoxy-beta-D-manno-octulosonate + diphosphate [RHEA:23448]
